LPS lipid A biosynthesis in Dietzia lutea

Class: Bacterial outer membrane biogenesis. Proteins placed by automatic annotation (unreviewed entries).

Member: UDP-N-acetylglucosamine diphosphorylase (EC 2.7.7.23); glucosamine-1-phosphate N-acetyltransferase (EC 2.3.1.157). Genes: glmU (A6035_10670, A0A2S1R8C9)
  N-acetyl-alpha-D-glucosamine 1-phosphate + UTP + H(+) = UDP-N-acetyl-alpha-D-glucosamine + diphosphate [RHEA:13509]
  alpha-D-glucosamine 1-phosphate + acetyl-CoA = N-acetyl-alpha-D-glucosamine 1-phosphate + CoA + H(+) [RHEA:13725]
